L-methionine biosynthesis via salvage pathway in Mycobacterium nonchromogenicum

Class: Amino-acid biosynthesis. Proteins placed by automatic annotation (unreviewed entries).

Sub-pathway: S-methyl-5-thio-alpha-D-ribose 1-phosphate from S-methyl-5'-thioadenosine (phosphorylase route)
Step 1 of 1: S-methyl-5'-thioadenosine phosphorylase (EC 2.4.2.28). Genes: mtnP (AWC18_10100, A0A1X1ZD36)
  S-methyl-5'-thioadenosine + phosphate = 5-(methylsulfanyl)-alpha-D-ribose 1-phosphate + adenine [RHEA:11852]
